# Pentose and glucuronate interconversions - Rickettsiales bacterium Ac37b
KEGG pathway rbt00040
Organism: Rickettsiales bacterium Ac37b (Prokaryotes > Bacteria > Alphaproteobacteria > unclassified Rickettsiales)
Projected from a reference pathway through KEGG orthologs, so not all of it need apply to this organism.
Class: Metabolism > Carbohydrate metabolism

[Reactions]
* UDP-glucose <=> UDP-glucuronate. UDP-glucose + H2O + 2 NAD+ <=> UDP-glucuronate + 2 NADH + 2 H+ (R00286, EC 1.1.1.22). Catalysed by UDPglucose 6-dehydrogenase: ywqF (NOVO_02840).
* D-Glucose 1-phosphate => UDP-glucose. UTP + D-Glucose 1-phosphate <=> Diphosphate + UDP-glucose (R00289, EC 2.7.7.9). Catalysed by UTP--glucose-1-phosphate uridylyltransferase: gtaB (NOVO_02845).
* D-Ribulose 5-phosphate <=> D-Xylulose 5-phosphate (R01529, EC 5.1.3.1). Catalysed by ribulose-phosphate 3-epimerase: rpe (NOVO_08920).
